Organism: Desulfobacter latus. Proteins placed by automatic annotation (unreviewed entries).

Sub-pathway: GMP from XMP (L-Gln route)
Step 1 of 1: GMP synthase (glutamine-hydrolyzing) (EC 6.3.5.2). Genes: guaA (HXW94_05940, A0A850T6C3)
  XMP + L-glutamine + ATP + H2O = GMP + L-glutamate + AMP + diphosphate + 2 H(+) [RHEA:11680]

Pathway: GMP biosynthesis (purine metabolism) in Desulfobacter latus.
